Chorismate biosynthesis in Calderihabitans maritimus

Class: Metabolic intermediate biosynthesis. Proteins placed by automatic annotation (unreviewed entries).

Sub-pathway: chorismate from D-erythrose 4-phosphate and phosphoenolpyruvate
Step 2 of 7: 3-dehydroquinate synthase (EC 4.2.3.4). Genes: aroB (KKC1_32410, A0A1Z5HXN7)
  7-phospho-2-dehydro-3-deoxy-D-arabino-heptonate = 3-dehydroquinate + phosphate [RHEA:21968]
Step 3 of 7: 3-dehydroquinate dehydratase (EC 4.2.1.10). Genes: aroQ (KKC1_32590, A0A1Z5HXV1)
  3-dehydroquinate = 3-dehydroshikimate + H2O [RHEA:21096]
Step 4 of 7: shikimate dehydrogenase (NADP(+)) (EC 1.1.1.25); quinate/shikimate dehydrogenase [NAD(P)(+)] (EC 1.1.1.282); quinate/shikimate dehydrogenase (NAD(+)) (EC 1.1.1.24). Genes: aroE (KKC1_32370, A0A1Z5HX66)
  shikimate + NADP(+) = 3-dehydroshikimate + NADPH + H(+) [RHEA:17737]
  L-quinate + NAD(+) = 3-dehydroquinate + NADH + H(+) [RHEA:22364]
  shikimate + NAD(+) = 3-dehydroshikimate + NADH + H(+) [RHEA:17741]
Step 5 of 7: shikimate kinase (EC 2.7.1.71). Genes: aroK (KKC1_32400, A0A1Z5HX72)
  shikimate + ATP = 3-phosphoshikimate + ADP + H(+) [RHEA:13121]
Step 6 of 7: 3-phosphoshikimate 1-carboxyvinyltransferase (EC 2.5.1.19). Genes: aroA (KKC1_23630, A0A1Z5HUM8)
  3-phosphoshikimate + phosphoenolpyruvate = 5-O-(1-carboxyvinyl)-3-phosphoshikimate + phosphate [RHEA:21256]
Step 7 of 7: chorismate synthase (EC 4.2.3.5). Genes: aroC (KKC1_32390, A0A1Z5HXT5)
  5-O-(1-carboxyvinyl)-3-phosphoshikimate = chorismate + phosphate [RHEA:21020]
